Pathway: Two-component system - Nitrospira defluvii
KEGG pathway nde02020
Organism: Nitrospira defluvii (Prokaryotes > Bacteria > Nitrospirota > Nitrospira)
Genes are placed on KEGG's reference pathway by orthology. The organism may not use every step.
Class: Environmental Information Processing > Signal transduction

Interactions and regulation (reference wiring, genes placed by orthology)
  Orthophosphate is linked to NIDE0857 [phoR] (relation type not given).
  NIDE0857 [phoR] activates phoB/NIDE2412 [phoB] and NIDE0858 [phoB1] by phosphorylation.
  NIDE2437 [regX3] induces expression of pstS group (pstS, pstS3, pstS4, NIDE1207 [pstS], NIDE2425 [pstS]).
  csrA induces expression of NIDE0807 [barA].
  NIDE0807 [barA] activates NIDE1040 [uvrY]/NIDE1489 [uvrY]/NIDE3091 [uvrY] by phosphorylation.
  Nitrogen is linked to NIDE1222 [ntrY] (relation type not given).
  NIDE1222 [ntrY] activates NIDE1223 [ntrX] by phosphorylation.
  NIDE0405 [glnG]/NIDE0947 [glnG] induces expression of glnA.
  NIDE1047 [atoC] group (NIDE1047 [atoC], NIDE1585 [atoC], NIDE1773 [atoC], NIDE3245 [atoC], NIDE3283 [atoC], NIDE3520 [atoC], NIDE4271 [atoC]) induces expression of fadA/atoB.
  NIDE0778 [pilS] activates the complex of pilR + rpoN by phosphorylation.
  The complex of pilR + rpoN induces expression of pilA/pilA2.
  NIDE2265 [glrK] activates the complex of NIDE2217 [glrR]/NIDE2267 [glrR] + rpoN by phosphorylation.
  The complex of NIDE2655 [pilJ] + NIDE2654 [chpA] activates NIDE2657 [pilH] by phosphorylation.
  The complex of cheA + cheM/NIDE2353 [mcp]/NIDE2359 [mcp] + cheW/NIDE2656 [cheW] activates cheY/NIDE0240 [cheY]/NIDE3228 [cheY], cheB and cheV by phosphorylation.
  cheB inhibits cheM/NIDE2353 [mcp]/NIDE2359 [mcp] by demethylation.
  cheR activates cheM/NIDE2353 [mcp]/NIDE2359 [mcp] by methylation.
  NIDE2371 [hptB] activates NIDE2119 [hsbR] by phosphorylation.
  NIDE2119 [hsbR] inhibits NIDE2120 [hsbA]/NIDE2368 [hsbA] by phosphorylation.
  NIDE2120 [hsbA]/NIDE2368 [hsbA] inhibits flgM.
  flgM inhibits fliA.

Genes
  NIDE0857: putative Phosphate regulon sensor histidine kinase PhoR [K07636; EC 2.7.13.3]
  NIDE2412: Signal transduction response regulator [K07657]
  phoB (NIDE2426): Phosphate regulon transcriptional regulator PhoB [K07657]
  NIDE0858: putative Phosphate regulon transcriptional regulatory protein phoB [K07658]
  NIDE2437: putative Phosphate regulon transcriptional regulatory protein PhoB [K07776]
  NIDE1207: putative Phosphate-binding protein PstS [K02040]
  pstS (NIDE2420): Phosphate ABC transporter, periplasmic phosphate-binding protein [K02040]
  NIDE2425: putative Phosphate ABC transporter, periplasmic phosphate-binding protein [K02040]
  pstS3 (NIDE2430): Phosphate ABC transporter, periplasmic phosphate-binding protein [K02040]
  pstS4 (NIDE2431): Phosphate ABC transporter, periplasmic phosphate-binding protein [K02040]
  degP (NIDE0303): Serine protease Do [K04771; EC 3.4.21.107]
  degP2 (NIDE0681): Serine protease Do [K04771; EC 3.4.21.107]
  NIDE1429: putative Serine protease [K04771; EC 3.4.21.107]
  degP3 (NIDE2561): Serine protease do precursor [K04771; EC 3.4.21.107]
  degQ (NIDE2979): Protease DegQ [K04771; EC 3.4.21.107]
  degP (NIDE3344): Protease Do [K04771; EC 3.4.21.107]
  mdtA (NIDE3529): Multidrug efflux system, subunit A [K07799]
  mdtB (NIDE3528): Multidrug efflux system, subunit B [K07788]
  mdtC (NIDE3527): Multidrug efflux system, subunit C [K07789]
  fliC (NIDE2339): Flagellin, class B [K02406]
  fliA (NIDE2309): Flagellar-specific RNA polymerase sigma 28 factor [K02405]
  motA (NIDE2356): Flagellar motor protein MotA [K02556]
  dnaA (NIDE0001): Chromosomal replication initiator protein DnaA [K02313]
  NIDE1763: Response regulator, CheY like [K02490]
  maeA (NIDE2442): Malate dehydrogenase (oxaloacetate-decarboxylating) [K00027; EC 1.1.1.38]
  maeA2 (NIDE3846): NAD-dependent malic enzyme [K00027; EC 1.1.1.38]
  nxrA1 (NIDE3237): putative Nitrate oxidoreductase, alpha subunit [K00370; EC 1.7.5.1, 1.7.99.-]
  nxrA2 (NIDE3255): putative Nitrate oxidoreductase, alpha subunit [K00370; EC 1.7.5.1, 1.7.99.-]
  nxrB1 (NIDE3236): putative Nitrate oxidoreductase, beta subunit [K00371; EC 1.7.5.1, 1.7.99.-]
  nxrB2 (NIDE3256): putative Nitrate oxidoreductase, beta subunit [K00371; EC 1.7.5.1, 1.7.99.-]
  NIDE0807: putative Histidine kinase, containing PAS domain S-box [K07678; EC 2.7.13.3]
  NIDE1040: Response regulator, LuxR family [K07689]
  NIDE1489: Response regulator, LuxR family [K07689]
  NIDE3091: Response regulator, LuxR family [K07689]
  csrA (NIDE2321): Carbon storage regulator [K03563]
  NIDE0166: putative Histidine kinase with N-terminal NAD-binding region [K07777; EC 2.7.13.3]
  cpaB (NIDE2117): Pilus assembly protein CpaB (modular protein) [K02279]
  NIDE2116: putative Pilus assembly protein CpaC [K02280]
  NIDE2112: putative Pilus assembly ATPase CpaE [K02282]
  cpaF (NIDE2111): Pilus assembly ATPase CpaF [K02283; EC 7.4.2.8]
  tadB (NIDE2110): Pilus assembly protein TadB [K12510]
  tadC (NIDE2109): Pilus assembly protein TadC [K12511]
  NIDE1362: putative (Protein-PII) uridylyltransferase [K00990; EC 2.7.7.59]
  NIDE0405: protein of unknown function, putative transcriptional regulator [K07712]
  NIDE0947: putative transmembrane signal transduction receptor and sigma-54 dependent response regulator [K07712]
  glnA (NIDE1363): Glutamine synthetase [K01915; EC 6.3.1.2]
  NIDE1222: Sensor histidine kinase [K13598; EC 2.7.13.3]
  NIDE1223: Sigma-54 dependent DNA-binding response regulator [K13599]
  NIDE3939: Sensory sigma-54 dependent transcriptional regulator [K07713]
  NIDE1047: Sigma-54 dependent DNA-binding response regulator [K07714]
  NIDE1585: Sigma-54 dependent transcriptional regulator [K07714]
  NIDE1773: Sigma-54 dependent transcriptional regulator [K07714]
  NIDE3245: Sigma-54 dependent transcriptional regulator [K07714]
  NIDE3283: Sigma-54 dependent transcriptional regulator [K07714]
  NIDE3520: Sigma-54 dependent response regulator [K07714]
  NIDE4271: Sigma-54 dependent response regulator [K07714]
  fadA (NIDE3104): 3-ketoacyl-CoA thiolase [K00626; EC 2.3.1.9]
  atoB (NIDE3116): Acetyl-CoA acetyltransferase [K00626; EC 2.3.1.9]
  NIDE0778: putative Sensor protein PilS [K02668; EC 2.7.13.3]
  pilR (NIDE0779): Transcriptional regulatory protein pilR [K02667]
  rpoN (NIDE1344): RNA polymerase, sigma-54 (sigma N) factor [K03092]
  pilA (NIDE3438): Type IV pilin PilA [K02650]
  pilA2 (NIDE3439): Type IV pilin PilA [K02650]
  NIDE2265: putative Sensor histidine kinase [K07711; EC 2.7.13.3]
  NIDE2217: Sigma-54 dependent transcriptional regulator [K07715]
  NIDE2267: Sigma-54 dependent DNA-binding response regulator [K07715]
  cheR (NIDE2347): Chemotaxis protein methyltransferase CheR [K00575; EC 2.1.1.80]
  cheR (NIDE2365): Chemotaxis protein methyltransferase CheR [K00575; EC 2.1.1.80]
  NIDE2353: putative Methyl-accepting chemotaxis protein (MCP) [K03406]
  NIDE2359: putative Methyl-accepting chemotaxis protein [K03406]
  cheM (NIDE2363): Globin-coupled methyl-accepting chemotaxis protein (modular protein) [K03406]
  cheW (NIDE2354): Chemotaxis signal transducer CheW [K03408]
  cheW (NIDE2362): Chemotaxis signal transduction protein CheW [K03408]
  NIDE2656: putative Chemotaxis protein CheW [K03408]
  cheA (NIDE2350): Chemotaxis protein histidine kinase CheA [K03407; EC 2.7.13.3]
  cheA (NIDE2361): Chemotaxis protein histidine kinase CheA [K03407; EC 2.7.13.3]
  NIDE0240: Signal transduction response regulator, receiver domain [K03413]
  cheY (NIDE2348): Chemotaxis regulator CheY [K03413]
  cheY (NIDE2360): Chemotaxis regulator CheY [K03413]
  NIDE3228: putative Response regulator, CheY-like [K03413]
  cheB (NIDE2352): Chemotaxis methylesterase CheB [K03412; EC 3.1.1.61, 3.5.1.44]
  cheB (NIDE2367): Chemotaxis methylesterase CheB [K03412; EC 3.1.1.61, 3.5.1.44]
  cheV (NIDE2351): Chemotaxis signal transducer CheV [K03415]
  NIDE2655: putative Methyl-accepting chemotaxis protein [K02660]
  NIDE2654: putative Chemotaxis protein CheA modulated with response regulator receiver region (modular protein) [K06596]
  NIDE2657: putative Chemotaxis regulator CheY [K02658]
  NIDE0222: putative Hybrid histidine kinase [K13587; EC 2.7.13.3]
  NIDE3052: putative Hybrid sensor histidine kinase [K13587; EC 2.7.13.3]
  NIDE3570: putative Hybrid sensor histidine kinase [K13587; EC 2.7.13.3]
  NIDE3753: Hybrid sensor histidine kinase [K13587; EC 2.7.13.3]
  NIDE3963: putative Hybrid histidine kinase [K13587; EC 2.7.13.3]
  NIDE2535: putative Transcriptional regulator, Crp/Fnr family [K10914]
  NIDE3649: putative cAMP receptor protein [K10914]
  NIDE0899: putative Quinol-cytochrome c reductase, cytochrome b subunit [K00412]
  qcrB (NIDE3889): Quinol-cytochrome c reductase, fused cytochrome b/c subunit [K00412]
  NIDE3883: putative Sulfite:cytochrome c oxidoreductase, subunit B [K00406]
  NIDE0896: conserved membrane protein of unknown function, putative Cytochrome bd-type quinol oxidase subunit 1 [K00425; EC 7.1.1.7]
  NIDE0901: membrane protein of unknown function, putative Cytochrome bd-type quinol oxidase subunit 1 [K00425; EC 7.1.1.7]
  cydA (NIDE2610): Cytochrome bd oxidase, subunit I [K00425; EC 7.1.1.7]
  NIDE3296: conserved membrane protein of unknown function, putative Cytochrome bd-type quinol oxidase subunit 1 [K00425; EC 7.1.1.7]
  NIDE3303: conserved membrane protein of unknown function, putative Cytochrome bd-type quinol oxidase, subunit 1 [K00425; EC 7.1.1.7]
  cydB (NIDE2609): Cytochrome bd oxidase, subunit II [K00426; EC 7.1.1.7]
  NIDE1685: putative Outer membrane protein TolC precursor [K12340]
  NIDE2718: putative Outer membrane efflux protein precursor [K12340]
  NIDE3198: putative Outer membrane efflux protein [K12340]
  NIDE3915: putative Outer membrane efflux protein [K12340]
  NIDE2406: putative polysaccharide export protein (fragment) [K01991]
  NIDE2898: putative Polysaccharide export protein [K01991]
  NIDE2899: putative Polysaccharide export protein [K01991]
  wecB (NIDE2377): UDP-N-acetylglucosamine 2-epimerase [K01791; EC 5.1.3.14]
  fecR (NIDE2174): Protein FecR, ferric citrate sensor [K07165]
  NIDE2179: putative Protein FecR, ferric citrate sensor [K07165]
  fecR2 (NIDE2185): Protein FecR, ferric citrate sensor [K07165]
  NIDE3525: putative Iron dicitrate transmembrane sensor FecR [K07165]
  NIDE2371: putative Phosphorelay protein, contains HPt domain [K20976]
  NIDE2119: putative Histidine kinase with protein phosphatase region [K20977]
  NIDE2120: Anti-sigma factor antagonist [K20978]
  NIDE2368: putative Anti-sigma factor antagonist [K20978]
  flgM (NIDE2317): Anti-sigma 28 factor FlgM [K02398]
